MapMan bin: Phytohormone action > salicylic acid > perception and signal transduction > receptor protein (NPR1)
Species: Beta vulgaris subsp. vulgaris
Database: MapMan bin assignment (MapMan store resource 534)
Identifier: 11.8.2.2
Parent bin: Phytohormone action > salicylic acid > perception and signal transduction

Genes assigned to this bin (1):
- bv8_199180_orei
